Secondary Metabolites: Glyoxylate Cycle (SMP0645196)

Organism: Edwardsiella tarda ATCC 23685
Category: Metabolite Pathway / Metabolic
Propagated by homology from SMP0000983

Description
The glyoxylate cycle starts with the interaction of Acetyl-Coa with a water molecule and Oxalacetic acid interact through a Citrate synthase resulting in a release of a coenzyme a and citric acid. The citric acid gets dehydrated through a citrate hydro-lyase resulting in the release of a water molecule and cis-Aconitic acid. The cis-Aconitic acid is then hydrated in an reversible reaction through an aconitate hydratase resulting in an Isocitric acid. The isocitric acid then interacts in a reversible reaction through isocitrate lyase resulting in the release of a succinic acid and a glyoxylic acid. The glyoxylic acid then reacts in a reversible reaction with an acetyl-coa, and a water molecule in a reversible reaction, resulting in a release of a coenzyme A, a hydrogen ion and an L-malic acid. The L-malic acid interacts in a reversible reaction through a NAD driven malate dehydrogenase resulting in the release of NADH, a hydrogen ion and an Oxalacetic acid.

Reactions among these elements
1. Water + cis-Aconitic acid <=> Isocitric acid; enzyme: aconitate hydratase
2. Water + cis-Aconitic acid <=> Citric acid; enzyme: aconitate hydratase
3. Oxalacetic acid => Citric acid
4. cis-Aconitic acid => trans-Aconitic acid

Proteins
Biotin synthase; aconitate hydratase; 3-isopropylmalate dehydratase large subunit; Glycerate kinase; dTDP-glucose 4,6-dehydratase

Genes in the diagram
EDWATA_00829, leuC

Compounds and other labels in the diagram
Acetyl-CoA; cis-Aconitic acid; Citric acid; Coenzyme A; Glyoxylic acid; Hydrogen Ion; Hydroxypropanedioic acid; Isocitric acid; L-Malic acid; Magnesium; NAD; NADH; Oxalacetic acid; Succinic acid; trans-Aconitic acid; Water